# Protein modification > tyrosine sulfation > tyrosyl protein sulfotransferase

Organism: Aquilegia oxysepala
Source: MapMan bin assignment (PLAZA 5.0)

Genes assigned to this bin (1):
- Aqoxy1G01223

Identifier: 18.6.1
Parent bin: Protein modification > tyrosine sulfation
